Organism: Clostridium kluyveri DSM 555. Proteins placed by automatic annotation (unreviewed entries).

Other members. Genes: CKL_1197 (A5N7F8)

Pathway: L-methionine biosynthesis via salvage pathway (amino-acid biosynthesis) in Clostridium kluyveri DSM 555.
